Pathway: Homologous recombination - Tolypothrix sp. PCC 7910
KEGG pathway toq03440
Organism: Tolypothrix sp. PCC 7910 (Prokaryotes > Bacteria > Cyanobacteriota > Tolypothrix)
Derived from the reference map by orthology, which does not show that the pathway is active here.
Class: Genetic Information Processing > Replication and repair

[Genes]
HCG51_06815: single-stranded-DNA-specific exonuclease RecJ [K07462; EC 3.1.-.-]
HCG51_20695: single-stranded-DNA-specific exonuclease RecJ [K07462; EC 3.1.-.-]
HCG51_11915: single-stranded DNA-binding protein [K03111]
recF (HCG51_22455): DNA replication/repair protein RecF [K03629]
recO (HCG51_30635): DNA repair protein RecO [K03584]
recR (HCG51_23425): recombination protein RecR [K06187]
recA (HCG51_06780): recombinase RecA [K03553]
polA (HCG51_15060): DNA polymerase I [K02335; EC 2.7.7.7]
ruvA (HCG51_27170): Holliday junction branch migration protein RuvA [K03550]
ruvB (HCG51_19645): Holliday junction branch migration DNA helicase RuvB [K03551; EC 5.6.2.4]
ruvC (HCG51_14885): crossover junction endodeoxyribonuclease RuvC [K01159; EC 3.1.21.10]
recG (HCG51_17160): ATP-dependent DNA helicase RecG [K03655; EC 5.6.2.4]
HCG51_25845: ATP-dependent DNA helicase RecG [K03655; EC 5.6.2.4]
HCG51_17370: ATP-dependent RecD-like DNA helicase [K03581; EC 3.1.11.5]
HCG51_00090: trans-splicing intein-formed DNA polymerase III subunit alpha C-terminal partner DnaE-C [K02337; EC 2.7.7.7]
HCG51_31070: DNA polymerase III subunit alpha [K02337; EC 2.7.7.7]
HCG51_25590: DNA polymerase III subunit beta [K02338; EC 2.7.7.7]
HCG51_19730: DNA polymerase III subunit gamma/tau [K02343; EC 2.7.7.7]
holA (HCG51_04625): DNA polymerase III subunit delta [K02340; EC 2.7.7.7]
holB (HCG51_28545): DNA polymerase III subunit delta' [K02341; EC 2.7.7.7]
priA (HCG51_19065): primosomal protein N' [K04066; EC 5.6.2.4]
